# Cell cycle organisation > mitosis and meiosis > sister chromatid separation > cohesin loading

Organism: Aegilops tauschii
Source: MapMan bin assignment (PLAZA 5.0)

Cell cycle organisation > mitosis and meiosis > sister chromatid separation > cohesin loading > SCC2-SCC4 adherin complex (2):
AET2Gv20620900, AET2Gv20592400

Cell cycle organisation > mitosis and meiosis > sister chromatid separation > cohesin loading > adherin-recruiting kinase (CDC7) (1):
- AET1Gv20546400

Identifier: 13.3.4.2
Parent bin: Cell cycle organisation > mitosis and meiosis > sister chromatid separation
Child terms with annotated genes: Cell cycle organisation > mitosis and meiosis > sister chromatid separation > cohesin loading > SCC2-SCC4 adherin complex (2); Cell cycle organisation > mitosis and meiosis > sister chromatid separation > cohesin loading > adherin-recruiting kinase (CDC7) (1)
